Nicotinate and nicotinamide metabolism - Pseudomonas trivialis
KEGG pathway ptv00760
Organism: Pseudomonas trivialis (Prokaryotes > Bacteria > other Gammaproteobacteria > Pseudomonas)
Genes are placed on KEGG's reference pathway by orthology. The organism may not use every step.
Class: Metabolism > Metabolism of cofactors and vitamins

NAD biosynthesis, aspartate => quinolinate => NAD (module M00115, complete in this genome):
Step 1: L-Aspartate => Iminoaspartate. L-Aspartate + Oxygen <=> Iminoaspartate + Hydrogen peroxide (R00481, EC 1.4.3.16). Catalysed by L-aspartate oxidase: AA957_06815.
Step 2: Iminoaspartate => Quinolinate. Quinolinate + 2 H2O + Orthophosphate <=> Iminoaspartate + Glycerone phosphate (R04292, EC 2.5.1.72). Catalysed by quinolinate synthase: AA957_20345.
Step 3: Quinolinate => Nicotinate D-ribonucleotide. Nicotinate D-ribonucleotide + Diphosphate + CO2 <=> Quinolinate + 5-Phospho-alpha-D-ribose 1-diphosphate (R03348, EC 2.4.2.19). Catalysed by nicotinate-nucleotide pyrophosphorylase (carboxylating): AA957_10005.
Step 4: Nicotinate D-ribonucleotide <=> Deamino-NAD+. ATP + Nicotinate D-ribonucleotide <=> Diphosphate + Deamino-NAD+ (R03005, EC 2.7.7.18). Catalysed by nicotinate-nucleotide adenylyltransferase: AA957_17980.
Step 5: Deamino-NAD+ => NAD+. ATP + Deamino-NAD+ + Ammonia <=> AMP + Diphosphate + NAD+ (R00189, EC 6.3.1.5). Catalysed by NAD+ synthase: nadE (AA957_02470), nadE (AA957_11335).

Further reactions:
* Succinate semialdehyde => Succinate. Succinate semialdehyde + NAD+ + H2O <=> Succinate + NADH + H+ (R00713, EC 1.2.1.16, 1.2.1.24). Catalysed by succinate-semialdehyde dehydrogenase / glutarate-semialdehyde dehydrogenase: gabD (AA957_01325), gabD (AA957_13470), gabD (AA957_24695); succinate-semialdehyde dehydrogenase: AA957_23575.
* Succinate semialdehyde => Succinate. Succinate semialdehyde + NADP+ + H2O <=> Succinate + NADPH + H+ (R00714, EC 1.2.1.16, 1.2.1.79). Catalysed by succinate-semialdehyde dehydrogenase / glutarate-semialdehyde dehydrogenase: gabD; succinate-semialdehyde dehydrogenase: AA957_23575.
* Nicotinate D-ribonucleotide <=> Nicotinate. Nicotinate D-ribonucleotide + Diphosphate + ADP + Orthophosphate <=> Nicotinate + 5-Phospho-alpha-D-ribose 1-diphosphate + ATP + H2O + H+ (R01724, EC 6.3.4.21). Catalysed by nicotinate phosphoribosyltransferase: AA957_02475, AA957_11330.
* Nicotinate D-ribonucleotide => Nicotinate D-ribonucleoside. Nicotinate D-ribonucleotide + H2O <=> Nicotinate D-ribonucleoside + Orthophosphate (R03346, EC 3.1.3.5). Catalysed by 5'-nucleotidase: AA957_05580; 5'/3'-nucleotidase: AA957_07615.
* Deamino-NAD+ => Nicotinate D-ribonucleotide. Deamino-NAD+ + H2O <=> AMP + Nicotinate D-ribonucleotide (R03004, EC 3.6.1.22, 3.6.1.9). Catalysed by NAD+ diphosphatase: AA957_01365; nucleoside triphosphate diphosphatase: AA957_22310.
* Nicotinamide => Nicotinate. Nicotinamide + H2O <=> Nicotinate + Ammonia (R01268, EC 3.5.1.19). Catalysed by nicotinamidase/pyrazinamidase: AA957_02480.
* NAD+ => Nicotinamide D-ribonucleotide. NAD+ + H2O <=> AMP + Nicotinamide D-ribonucleotide (R00103, EC 3.6.1.22, 3.6.1.9). Catalysed by NAD+ diphosphatase: AA957_01365; nucleoside triphosphate diphosphatase: AA957_22310.
* Nicotinamide D-ribonucleotide <=> NAD+. ATP + Nicotinamide D-ribonucleotide <=> Diphosphate + NAD+ (R00137, EC 2.7.7.18). Catalysed by nicotinate-nucleotide adenylyltransferase: AA957_17980.
* NAD+ => NADP+. ATP + NAD+ <=> ADP + NADP+ (R00104, EC 2.7.1.23). Catalysed by NAD+ kinase: ppnK (AA957_01880).
* NAD+ <=> NADP+. NADPH + NAD+ <=> NADP+ + NADH (R00112, EC 1.6.1.1). Catalysed by NAD(P) transhydrogenase: AA957_06270.
* NAD+ => Nicotinamide. NAD+ + Histone N6-acetyl-L-lysine + H2O <=> Nicotinamide + Histone-L-lysine + O-Acetyl-ADP-ribose + H+ (R10633, EC 2.3.1.286). Catalysed by NAD-dependent protein deacetylase/lipoamidase: AA957_18985.
* NAD+ => Nicotinamide. NAD+ + Protein N6-acetyl-L-lysine + H2O <=> Nicotinamide + Protein lysine + O-Acetyl-ADP-ribose + H+ (R10634, EC 2.3.1.286). Catalysed by NAD-dependent protein deacetylase/lipoamidase: AA957_18985.
* NAD+ <=> NADP+. NADPH + NAD+ + H+ <=> NADP+ + NADH + H+ (R13176, EC 7.1.1.1). Catalysed by proton-translocating NAD(P)+ transhydrogenase subunit alpha: AA957_13875, AA957_13880; proton-translocating NAD(P)+ transhydrogenase subunit beta: AA957_13885.
* Nicotinamide D-ribonucleotide => Nicotinate D-ribonucleotide. Nicotinamide D-ribonucleotide + H2O <=> Nicotinate D-ribonucleotide + Ammonia (R02322, EC 3.5.1.42). Catalysed by nicotinamide-nucleotide amidase: AA957_08160.
* Nicotinamide D-ribonucleotide => Nicotinamide-beta-riboside. Nicotinamide D-ribonucleotide + H2O <=> Nicotinamide-beta-riboside + Orthophosphate (R02323, EC 3.1.3.5). Catalysed by 5'-nucleotidase: AA957_05580; 5'/3'-nucleotidase: AA957_07615.

Modules complete in this genome:
* NAD biosynthesis, aspartate => quinolinate => NAD (M00115)
